Organism: Olea europaea
Source: MapMan bin assignment (PLAZA 5.0)

Component (1):
Oeu006103.1

Component (1):
Oeu001980.1

MapMan bin: Cell cycle organisation > mitosis and meiosis > meiotic recombination > meiotic crossover > class II interference-insensitive crossover pathway > MUS81-dependent pathway > MUS81-EME1 Holliday junction cleavage heterodimer
Identifier: 13.3.5.5.2.1.1
Parent bin: Cell cycle organisation > mitosis and meiosis > meiotic recombination > meiotic crossover > class II interference-insensitive crossover pathway > MUS81-dependent pathway
Child terms with annotated genes: Cell cycle organisation > mitosis and meiosis > meiotic recombination > meiotic crossover > class II interference-insensitive crossover pathway > MUS81-dependent pathway > MUS81-EME1 Holliday junction cleavage heterodimer > component MUS81 (1); Cell cycle organisation > mitosis and meiosis > meiotic recombination > meiotic crossover > class II interference-insensitive crossover pathway > MUS81-dependent pathway > MUS81-EME1 Holliday junction cleavage heterodimer > component EME1 (1)
